EMBL GEMs Chryseobacterium haifense DSM 19056: Lysine biosynthesis
Organism: Chryseobacterium haifense DSM 19056
4 reactions and 2 genes.
The model file names no subsystems; reactions are grouped by the subsystem or pathway that their identifiers have in BiGG, VMH, KEGG or MetaCyc, so a group may be only a fragment of its pathway.

1. Dihydrodipicolinate reductase (NADH) reversible (DHDPRx_r), EC 1.3.1.26
   2,3-Dihydrodipicolinate + H+ + Nicotinamide adenine dinucleotide - reduced <-> Nicotinamide adenine dinucleotide + 2,3,4,5-Tetrahydrodipicolinate  (cytosol)
   Genes: WP_031503479.1

2. L-2,3,4,5-tetrahydrodipicolinate N2-acetyltransferase (THPAT), EC 2.3.1.89
   Acetyl-CoA + H2O + 2,3,4,5-Tetrahydrodipicolinate -> Coenzyme A + N-Acetyl-L-2-amino-6-oxopimelate  (cytosol)

3. E N-acetyl-L,L-diaminopimelate aminotransferase (ADAPAT), EC 2.6.1.-
   L-Glutamate + N-Acetyl-L-2-amino-6-oxopimelate <-> 2-Oxoglutarate + N6-Acetyl-LL-2,6-diaminoheptanedioate  (cytosol)
   Genes: WP_031503774.1

4. N-acetyl-L,L-diaminopimelate deacetylase (DAPDA), EC 3.5.1.47
   H2O + N6-Acetyl-LL-2,6-diaminoheptanedioate <-> LL-2,6-Diaminoheptanedioate + Acetate  (cytosol)

Genes: WP_031503774.1, WP_031503479.1